A KEGG organism pathway
Organism: Neogale vison (American mink) (Eukaryotes > Animals > Mammals > Carnivora)
Derived from the reference map by orthology, which does not show that the pathway is active here.

Interactions and regulation (reference wiring, genes placed by orthology):
TNF induces expression of VCAM1, SELE and ICAM1.
FASLG activates FAS by binding.
122909365 [TLR9] activates MYD88.
THOP1 inhibits KNG1.
IFNG induces expression of ICAM1 and IDO2/IDO1.
F2RL1 activates GNAQ.
GNAQ indirectly activates PLCB3/PLCB1/PLCB4.
PLCB3/PLCB1/PLCB4 indirectly activates PRKCA/PRKCB/PRKCG via Calcium cation.

Genes:
IDO2 (122889868): indoleamine 2,3-dioxygenase 2 [K00463; EC 1.13.11.52]
IDO1 (122919260): indoleamine 2,3-dioxygenase 1 [K00463; EC 1.13.11.52]
THOP1 (122909904): thimet oligopeptidase isoform X1 [K01392; EC 3.4.24.15]
PRKCA (122906063): protein kinase C alpha type [K02677; EC 2.7.11.13]
TNF (122899945): tumor necrosis factor isoform X1 [K03156]
KNG1 (122908785): kininogen-1 isoform X1 [K03898]
F2RL1 (122918380): coagulation factor II (thrombin) receptor-like 1 [K04234]
FASLG (122918121): tumor necrosis factor ligand superfamily member 6 [K04389]
FAS (122900656): tumor necrosis factor receptor superfamily member 6 [K04390]
IL1B (122915760): interleukin-1 beta [K04519]
GNAQ (122917675): guanine nucleotide-binding protein G(q) subunit alpha [K04634]
IFNG (122891375): interferon gamma [K04687]
MYD88 (122909079): myeloid differentiation primary response protein MyD88 isoform X1 [K04729]
IL6 (122904064): interleukin-6 [K05405]
IL12A (122910459): interleukin-12 subunit alpha [K05406]
IL12B (122901988): interleukin-12 subunit beta [K05425]
IL10 (122918166): interleukin-10 [K05443]
122893710: LOW QUALITY PROTEIN: interleukin-18-like [K05482]
IL18 (122912284): interleukin-18 [K05482]
PLCB3 (122913059): 1-phosphatidylinositol 4,5-bisphosphate phosphodiesterase beta-3 [K05858; EC 3.1.4.11]
PLCB1 (122916255): 1-phosphatidylinositol 4,5-bisphosphate phosphodiesterase beta-1 isoform X1 [K05858; EC 3.1.4.11]
PLCB4 (122916256): 1-phosphatidylinositol 4,5-bisphosphate phosphodiesterase beta-4 isoform X1 [K05858; EC 3.1.4.11]
LAMA4 (122903425): laminin subunit alpha-4 isoform X1 [K06241]
ICAM1 (122909740): intercellular adhesion molecule 1 [K06490]
SELE (122918116): E-selectin [K06494]
VCAM1 (122900246): vascular cell adhesion protein 1 isoform X1 [K06527]
APOA1 (122913982): apolipoprotein A-I [K08757]
122909365: toll-like receptor 9 [K10161]
NPPA (122899071): natriuretic peptide A [K12334]
HBA1 (122895289): hemoglobin subunit alpha [K13822]
122895296: hemoglobin subunit alpha [K13822]
122912652: hemoglobin subunit beta-like [K13823]
122912653: hemoglobin subunit beta [K13823]
122912654: hemoglobin subunit beta [K13823]
PRKCB (122895627): protein kinase C beta type isoform X1 [K19662; EC 2.7.11.13]
PRKCG (122911685): protein kinase C gamma type [K19663; EC 2.7.11.13]

Name of this pathway: African trypanosomiasis - Neogale vison (American mink)
KEGG pathway nvs05143
Class: Human Diseases > Infectious disease: parasitic

Trypanosoma brucei, the parasite responsible for African trypanosomiasis (sleeping sickness), are spread by the tsetse fly in sub-Saharan Africa. The parasites are able to pass through the blood-brain barrier and cause neurological damage by inducing cytokines like TNF alpha, IFN gamma, and IL1. These cytokines and other metabolites such as nitric oxide and somnogenic prostaglandin D2 disturb circadian rhythms in patients with African trypanosomiasis.
